Glutathione metabolism in Mycobacterium heraklionense
Subsystem of 512402.5 (emmamglass/ProbioticsAndWomensHealth), a genome-scale metabolic model of Mycobacterium heraklionense. It holds 12 reactions and 12 genes.
The model file names no subsystems; reactions are grouped by the subsystem or pathway that their identifiers have in BiGG, VMH, KEGG or MetaCyc, so a group may be only a fragment of its pathway.
Identifiers like amd:AMED_0106 are KEGG genes, often of other species, which seem to stand in for this genome's matching genes.

1. (5-Glutamyl)-peptide:amino-acid 5-glutamyltransferase (rxn11997_c), EC 2.3.2.2
   R-S-Glutathione + H2O <=> R-S-Cysteinylglycine + L-Glutamate  (cytosol)
   Genes: amd:AMED_0106

2. Gamma-Glutamylcysteine Synthetase (rxn27893_c), EC 6.3.2.2
   ATP + L-Glutamate + L-Cysteine => ADP + Phosphate + H+ + gamma-Glutamylcysteine  (cytosol)
   Genes: mmin:MMIN_14040 or mmin:MMIN_21310 or rav:AAT18_12605

3. (5-L-Glutamyl)-L-amino-acid 5-glutamyltransferase (cyclizing) (rxn01981_c), EC 2.3.2.4
   gamma-Glutamylcysteine => 5-Oxoproline + L-Cysteine  (cytosol)
   Genes: mvu:Metvu_1295

4. L-cysteinylglycine dipeptidase (rxn32991_c), EC 3.4.11.1, 3.4.11.2, 3.4.11.23
   Cys-Gly + H2O <=> Glycine + L-Cysteine  (cytosol)
   Genes: mmin:MMIN_33000 or mmin:MMIN_30420 or mmas:MYMAC_000658

5. Cytosol Aminopeptidase (rxn31689_c), EC 3.4.11.1, 3.4.11.2, 3.4.11.23
   R-S-Cysteinylglycine + H2O <=> R-S-Alanine + Glycine  (cytosol)
   Genes: mmin:MMIN_33000 or mmin:MMIN_30420 or mmas:MYMAC_000658

6. (5-L-Glutamyl)-L-amino-acid 5-glutamyltransferase (cyclizing) (rxn06472_c), EC 2.3.2.4
   (5-L-Glutamyl)-L-amino acid <=> L-Amino acid + 5-Oxoproline  (cytosol)
   Genes: mvu:Metvu_1295

7. 5-OXOPROLINASE-(ATP-HYDROLYSING)-RXN (rxn30590_c), EC 3.5.2.9
   2 H2O + ATP + 5-Oxoproline <=> ADP + Phosphate + L-Glutamate + H+  (cytosol)
   Genes: mhib:MHIB_32680

8. Glutathione Gamma-Glutamylaminopeptidase (rxn33431_c), EC 2.3.2.2, 3.4.19.13
   H2O + GSH <=> L-Glutamate + Cys-Gly  (cytosol)
   Genes: amd:AMED_0106

9. Glutathione:L-Amino-Acid 5-Glutamyltransferase (rxn05952_c), EC 2.3.2.2
   GSH + L-Amino acid <=> (5-L-Glutamyl)-L-amino acid + Cys-Gly  (cytosol)
   Genes: amd:AMED_0106

10. Isocitrate Dehydrogenase (Nadp+) (rxn33806_c), EC 1.1.1.42
   NADP + Isocitrate => NADPH + CO2 + 2-Oxoglutarate  (cytosol)
   Genes: mhib:MHIB_25930

11. GLUTATHIONE PEROXIDASE 6 (rxn33349_c), EC 1.11.1.9
   H2O2 + 2 GSH => 2 H2O + Oxidized glutathione  (cytosol)
   Genes: mmin:MMIN_11030

12. Glutathione Reductase (Nadph) (rxn32133_c), EC 1.6.4.2, 1.8.1.7
   NADPH + H+ + Oxidized glutathione <=> NADP + 2 GSH  (cytosol)
   Genes: mzh:Mzhil_1631